Glyoxylate and dicarboxylate metabolism - Eggerthella sp. YY7918
KEGG pathway eyy00630
Organism: Eggerthella sp. YY7918 (Prokaryotes > Bacteria > Actinomycetota > Eggerthella)
Genes are placed on KEGG's reference pathway by orthology. The organism may not use every step.
Class: Metabolism > Carbohydrate metabolism

[Reactions]
  2-Phosphoglycolate => Glycolate. 2-Phosphoglycolate + H2O <=> Glycolate + Orthophosphate (R01334, EC 3.1.3.18). Catalysed by phosphoglycolate phosphatase: Gph (EGYY_29120).
  Hydrogen peroxide => Oxygen. 2 Hydrogen peroxide <=> Oxygen + 2 H2O (R00009, EC 1.11.1.6). Catalysed by catalase: KatE (EGYY_22190).
  Glyoxylate + L-Glutamate => 2-Oxoglutarate + Glycine. Glycine + 2-Oxoglutarate <=> Glyoxylate + L-Glutamate (R00372, EC 2.6.1.-). Catalysed by 2-aminoadipate transaminase: ARO8 (EGYY_28180).
  Glyoxylate => Glycine. L-Alanine + Glyoxylate <=> Pyruvate + Glycine (R00369, EC 2.6.1.-). Catalysed by 2-aminoadipate transaminase: ARO8.
  Glycine => L-Serine. 5,10-Methylenetetrahydrofolate + Glycine + H2O <=> Tetrahydrofolate + L-Serine (R00945, EC 2.1.2.1). Catalysed by glycine hydroxymethyltransferase: GlyA (EGYY_21080).
  Hydroxypyruvate => D-Glycerate. D-Glycerate + NAD+ <=> Hydroxypyruvate + NADH + H+ (R01388, EC 1.1.1.29). Catalysed by glycerate dehydrogenase: EGYY_02250.
  Acetyl-CoA + Oxaloacetate <=> Citrate. Citrate + CoA <=> Acetyl-CoA + H2O + Oxaloacetate (R00351, EC 2.3.3.5). Catalysed by 2-methylcitrate synthase: GltA (EGYY_27620).
  Citrate <=> cis-Aconitate. Citrate <=> cis-Aconitate + H2O (R01325, EC 4.2.1.3). Catalysed by aconitate hydratase A / 2-methylisocitrate dehydratase: EGYY_04130.
  cis-Aconitate <=> Isocitrate. Isocitrate <=> cis-Aconitate + H2O (R01900, EC 4.2.1.3). Catalysed by aconitate hydratase A / 2-methylisocitrate dehydratase: EGYY_04130.
  Glycolate <=> Glyoxylate. Glycolate + NAD+ <=> Glyoxylate + NADH + H+ (R00717, EC 1.1.1.29). Catalysed by glycerate dehydrogenase: EGYY_02250.
  L-Glutamate => L-Glutamine. ATP + L-Glutamate + Ammonia <=> ADP + Orthophosphate + L-Glutamine (R00253, EC 6.3.1.2). Catalysed by glutamine synthetase: EGYY_20170, EGYY_20230, EGYY_23680.
  Acetate => Acetyl-CoA. ATP + Acetate + CoA <=> AMP + Diphosphate + Acetyl-CoA (R00235, EC 6.2.1.1). Catalysed by acetyl-CoA synthetase: EGYY_13450, EGYY_13520.

[Compounds on the reference map, across all species]
Oxygen; CO2; Ammonia; Pyruvate; Acetyl-CoA; L-Glutamate; 2-Oxoglutarate; Hydrogen peroxide; Acetate; Oxaloacetate; Glycine; Succinate; Glyoxylate; Formate; L-Glutamine; L-Serine; Succinyl-CoA; Propanoyl-CoA; Glycerone phosphate; Butanoyl-CoA; (S)-Malate; Citrate; Glycolate; Hydroxypyruvate; 3-Phospho-D-glycerate; Oxalate; D-Glycerate; Glycolaldehyde; Isocitrate; Oxalyl-CoA; Acetoacetyl-CoA; cis-Aconitate; meso-Tartaric acid; 2-Phospho-D-glycerate; (S)-Methylmalonyl-CoA; Formyl-CoA; Crotonoyl-CoA; Pentanoyl-CoA; (R,R)-Tartaric acid; Dihydroxyfumarate; 2-Phosphoglycolate; 4-Hydroxy-2-oxoglutarate; 2-Hydroxy-3-oxopropanoate; D-Ribulose 1,5-bisphosphate; (R)-Methylmalonyl-CoA; Ethylene glycol; Mesaconate; 3-Ethylmalate; 3-Oxalomalate; 3-Propylmalate; Formyl phosphate; 2-Hydroxy-3-oxoadipate; 2-Hydroxy-3-oxosuccinate; trans-2,3-Epoxysuccinate; (R)-3-Hydroxybutanoyl-CoA; L-threo-3-Methylaspartate; L-Malyl-CoA; L-erythro-3-Methylmalyl-CoA; 2-Methylfumaryl-CoA; N-Formylderivatives; (2S)-Ethylmalonyl-CoA; (2S)-Methylsuccinyl-CoA; (2R)-Ethylmalonyl-CoA; D-Ribulose 1-phosphate

[Related pathways]
  Glycolysis / Gluconeogenesis; Citrate cycle (TCA cycle); Pentose phosphate pathway; Ascorbate and aldarate metabolism; Fatty acid degradation; Purine metabolism; Alanine, aspartate and glutamate metabolism; Glycine, serine and threonine metabolism; Pyruvate metabolism; Carbon fixation by Calvin cycle; Vitamin B6 metabolism; Nitrogen metabolism
